Pathway: Mismatch repair - Bacillus safensis
KEGG pathway bsaf03430
Organism: Bacillus safensis (Prokaryotes > Bacteria > Bacilli > Bacillus)
Projected from a reference pathway through KEGG orthologs, so not all of it need apply to this organism.
Class: Genetic Information Processing > Replication and repair

DNA mismatch repair (MMR) is a highly conserved biological pathway that plays a key role in maintaining genomic stability. MMR corrects DNA mismatches generated during DNA replication, thereby preventing mutations from becoming permanent in dividing cells. MMR also suppresses homologous recombination and was recently shown to play a role in DNA damage signaling. Defects in MMR are associated with genome-wide instability, predisposition to certain types of cancer including HNPCC, resistance to certain chemotherapeutic agents, and abnormalities in meiosis and sterility in mammalian systems. The Escherichia coli MMR pathway has been extensively studied and is well characterized. In E. coli, the mismatch-activated MutS-MutL-ATP complex licenses MutH to incise the nearest unmethylated GATC sequence. UvrD and an exonuclease generate a gap. This gap is filled by pol III and DNA ligase. The GATC sites are then methylated by Dam. Several human MMR proteins have been identified based on their homology to E. coli MMR proteins. These include human homologs of MutS and MutL. Although E. coli MutS and MutL proteins are homodimers, human MutS and MutL homologs are heterodimers. The role of hemimethylated dGATC sites as a signal for strand discrimination is not conserved from E. coli to human. Human MMR is presumed to be nick-directed in vivo, and is thought to discriminate daughter and template strands using a strand-specific nick.

Genes
* BSL056_08355: DNA mismatch repair protein MutS [K03555]
* BSL056_14295: endonuclease MutS2 [K07456]
* BSL056_08360: DNA mismatch repair protein MutL [K03572]
* BSL056_05840: ATP-dependent DNA helicase Rep [K03657; EC 5.6.2.4]
* BSL056_20390: helicase [K03657; EC 5.6.2.4]
* BSL056_03285: ATP-dependent DNA helicase PcrA [K03657; EC 5.6.2.4]
* BSL056_11995: exodeoxyribonuclease VII small subunit [K03602; EC 3.1.11.6]
* BSL056_09040: single-stranded-DNA-specific exonuclease RecJ [K07462; EC 3.1.-.-]
* BSL056_13185: single-stranded-DNA-specific exonuclease RecJ [K07462; EC 3.1.-.-]
* BSL056_20220: single-stranded DNA-binding protein [K03111]
* BSL056_14535: DNA polymerase III subunit alpha [K02337; EC 2.7.7.7]
* polC (BSL056_08080): PolC-type DNA polymerase III [K03763; EC 2.7.7.7]
* BSL056_00010: DNA polymerase III subunit beta [K02338; EC 2.7.7.7]
* BSL056_00145: DNA polymerase III subunit gamma/tau [K02343; EC 2.7.7.7]
* BSL056_12635: DNA polymerase III subunit delta [K02340; EC 2.7.7.7]
* BSL056_00230: DNA polymerase III subunit delta' [K02341; EC 2.7.7.7]
* ligA (BSL056_03290): DNA ligase (NAD(+)) LigA [K01972; EC 6.5.1.2]
